Phenylalanine metabolism in Nitratiruptor sp. SB155-2
Subsystem of KBase model GCF_000010325.1, a genome-scale metabolic model of Nitratiruptor sp. SB155-2. It holds 3 reactions and 3 genes.
The model file names no subsystems; reactions are grouped by the subsystem or pathway that their identifiers have in BiGG, VMH, KEGG or MetaCyc, so a group may be only a fragment of its pathway.

1. 2-phenylacetamide amidohydrolase, EC 3.5.1.4
   H2O + H+ + 2-Phenylacetamide <=> NH3 + PACT  (cytosol)
   Genes: NIS_RS00240

2. 2-oxopent-4-enoate hydratase, EC 4.2.1.80
   H2O + Oxopent-4-enoate => 4-Hydroxy-2-oxovalerate  (cytosol)
   Genes: NIS_RS07800

3. L-Phenylalanine:2-oxoglutarate aminotransferase, EC 2.6.1.1, 2.6.1.5, 2.6.1.57
   2-Oxoglutarate + L-Phenylalanine <=> L-Glutamate + Phenylpyruvate  (cytosol)
   Genes: NIS_RS02100